Organism: Kangiella koreensis DSM 16069, genome GCF_000024085.1 (Gammaproteobacteria); 2 of 3 orthologous groups of one pathway present.

- LipA, Lipoate synthase (COG0320; EC 2.8.1.8): KKOR_RS01660 (WP_012800273.1, 341 aa)
- LipB, Lipoate-protein ligase B (COG0321; EC 2.3.1.181): KKOR_RS01655 (WP_012800272.1, 224 aa)
Not found in this genome: LplA (COG0095)

Pathway or system: Lipoate biosynthesis.
